Methane metabolism - Schizophyllum commune
KEGG pathway scm00680
Organism: Schizophyllum commune (Eukaryotes > Fungi > Basidiomycetes > Agaricomycetes)
The steps and any description are KEGG's general ones. This genome's genes are matched to them by orthology.
Class: Metabolism > Energy metabolism

Methane is metabolized principally by methanotrophs and methanogens in the global carbon cycle. Methanotrophs consume methane as the only source of carbon, while methanogens produce methane as a metabolic byproduct. Methylotrophs, which are microorganisms that can obtain energy for growth by oxidizing one-carbon compounds, such as methanol and methane, are situated between methanotrophs and methanogens. Methanogens can obtain energy for growth by converting a limited number of substrates to methane under anaerobic conditions. Three types of methanogenic pathways are known: CO2 to methane, methanol to methane, and acetate to methane. Methanogens use 2-mercaptoethanesulfonate (CoM; coenzyme M) as the terminal methyl carrier in methanogenesis and have four enzymes for CoM biosynthesis. Coenzyme B-Coenzyme M heterodisulfide reductase (Hdr), requiring for the final reaction steps of methanogenic pathway, is divided into two types: cytoplasmic HdrABC in most methanogens and membrane-bound HdrED in Methanosarcina species. In methanotrophs and methyltrophs methane is oxidized to form formaldehyde, which is at the diverging point for further oxidation to CO2 for energy source and assimilation for biosynthesis. There are three pathways that convert formaldehyde to C2 or C3 compounds: serine pathway, ribulose monophosphate pathway, and xylulose monophosphate pathway. The first two pathways are found in prokaryotes and the third is found in yeast. As a special case of methylotrophs, various amines can be used as carbon sources in trimethylamine metabolism.

Formaldehyde assimilation, xylulose monophosphate pathway (module M00344, complete in this genome)
Step 1: Formaldehyde => Glycerone. D-Xylulose 5-phosphate + Formaldehyde <=> D-Glyceraldehyde 3-phosphate + Glycerone (R01440, EC 2.2.1.3). Catalysed by dihydroxyacetone synthase: SCHCODRAFT_02629548 (SCHCO_02629548).
Step 2: Glycerone => Glycerone phosphate. ATP + Glycerone <=> ADP + Glycerone phosphate (R01011, EC 2.7.1.29). Catalysed by triose/dihydroxyacetone kinase / FAD-AMP lyase (cyclizing): SCHCODRAFT_02545094 (SCHCO_02545094), SCHCODRAFT_02619084 (SCHCO_02619084).
Step 3: Glycerone phosphate <=> D-Fructose 1,6-bisphosphate. D-Fructose 1,6-bisphosphate <=> Glycerone phosphate + D-Glyceraldehyde 3-phosphate (R01068, EC 4.1.2.13). Catalysed by fructose-bisphosphate aldolase, class II: SCHCODRAFT_02615209 (SCHCO_02615209), SCHCODRAFT_02629535 (SCHCO_02629535).
Step 4: D-Fructose 1,6-bisphosphate => D-Fructose 6-phosphate. D-Fructose 1,6-bisphosphate + H2O <=> D-Fructose 6-phosphate + Orthophosphate (R00762, EC 3.1.3.11). Catalysed by fructose-1,6-bisphosphatase I: SCHCODRAFT_02607718 (SCHCO_02607718).

Serine biosynthesis, glycerate-3P => serine (module M00020, partly present)
Step 1: 3-Phospho-D-glycerate => 3-Phosphonooxypyruvate. 3-Phospho-D-glycerate + NAD+ <=> 3-Phosphonooxypyruvate + NADH + H+ (R01513, EC 1.1.1.95). Catalysed by D-3-phosphoglycerate dehydrogenase / 2-oxoglutarate reductase: SCHCODRAFT_02488410 (SCHCO_02488410).
Step 2: 3-Phosphonooxypyruvate => O-Phospho-L-serine. O-Phospho-L-serine + 2-Oxoglutarate <=> 3-Phosphonooxypyruvate + L-Glutamate (R04173, EC 2.6.1.52). Catalysed by phosphoserine aminotransferase: SCHCODRAFT_02606275 (SCHCO_02606275).
Step 3: O-Phospho-L-serine => L-Serine. Reaction R00582. No gene is listed for this step.

Further reactions
Glycine => L-Serine. 5,10-Methylenetetrahydrofolate + Glycine + H2O <=> Tetrahydrofolate + L-Serine (R00945, EC 2.1.2.1). Catalysed by glycine hydroxymethyltransferase: SCHCODRAFT_02637149 (SCHCO_02637149).
L-Serine => Hydroxypyruvate. L-Serine + Glyoxylate <=> Hydroxypyruvate + Glycine (R00588, EC 2.6.1.45). Catalysed by alanine-glyoxylate transaminase / serine-glyoxylate transaminase / serine-pyruvate transaminase: SCHCODRAFT_02617999 (SCHCO_02617999).
2-Phospho-D-glycerate <=> Phosphoenolpyruvate. 2-Phospho-D-glycerate <=> Phosphoenolpyruvate + H2O (R00658, EC 4.2.1.11). Catalysed by enolase 1/2/3: SCHCODRAFT_02613683 (SCHCO_02613683).
Acetate <=> Acetyl phosphate. ATP + Acetate <=> ADP + Acetyl phosphate (R00315, EC 2.7.2.1). Catalysed by acetate kinase: SCHCODRAFT_02631970 (SCHCO_02631970).
Acetate <=> Acetyl-CoA. ATP + Acetate + CoA <=> AMP + Diphosphate + Acetyl-CoA (R00235, EC 6.2.1.1). Catalysed by acetyl-CoA synthetase: SCHCODRAFT_02628260 (SCHCO_02628260).
D-Fructose 6-phosphate => D-Fructose 1,6-bisphosphate. ATP + D-Fructose 6-phosphate <=> ADP + D-Fructose 1,6-bisphosphate (R00756, EC 2.7.1.11). Catalysed by 6-phosphofructokinase 1: SCHCODRAFT_02625516 (SCHCO_02625516).
L-Serine => 5,10-Methylenetetrahydromethanopterin. L-Serine + 5,6,7,8-Tetrahydromethanopterin <=> 5,10-Methylenetetrahydromethanopterin + Glycine + H2O (R09099, EC 2.1.2.1). Catalysed by glycine hydroxymethyltransferase: SCHCODRAFT_02637149.
2-Phospho-D-glycerate <=> 3-Phospho-D-glycerate (R01518, EC 5.4.2.12). Catalysed by 2,3-bisphosphoglycerate-independent phosphoglycerate mutase: SCHCODRAFT_02642663 (SCHCO_02642663).
Formate => CO2. Formate + NAD+ <=> H+ + CO2 + NADH (R00519, EC 1.17.1.9). Catalysed by formate dehydrogenase: SCHCODRAFT_02632611 (SCHCO_02632611).
S-(Hydroxymethyl)glutathione => S-Formylglutathione. S-(Hydroxymethyl)glutathione + NAD+ <=> S-Formylglutathione + NADH + H+ (R06983, EC 1.1.1.284). Catalysed by S-(hydroxymethyl)glutathione dehydrogenase / alcohol dehydrogenase: SCHCODRAFT_02624073 (SCHCO_02624073).
S-Formylglutathione => Formate. S-Formylglutathione + H2O <=> Formate + Glutathione (R00527, EC 3.1.2.12). Catalysed by S-formylglutathione hydrolase: SCHCODRAFT_02610516 (SCHCO_02610516).
Methanol => Formaldehyde. Methanol + Oxygen <=> Formaldehyde + Hydrogen peroxide (R00608, EC 1.1.3.13). Catalysed by alcohol oxidase: SCHCODRAFT_02607677 (SCHCO_02607677), SCHCODRAFT_02643025 (SCHCO_02643025), SCHCODRAFT_02643062 (SCHCO_02643062).

Compounds on the reference map, across all species
CO2; Pyruvate; Acetyl-CoA; Acetate; Oxaloacetate; Glycine; Glyoxylate; Formate; L-Serine; Formaldehyde; Phosphoenolpyruvate; L-Tyrosine; D-Fructose 6-phosphate; Tetrahydrofolate; Glycerone phosphate; D-Glyceraldehyde 3-phosphate; Methanol; 5,10-Methylenetetrahydrofolate; (S)-Malate; Hydroxypyruvate; Glycerone; 3-Phospho-D-glycerate; D-Ribulose 5-phosphate; Methylamine; Acetyl phosphate; D-Xylulose 5-phosphate; CO; D-Glycerate; 2-Oxoadipate; D-Fructose 1,6-bisphosphate; Tyramine; Dimethylamine; Trimethylamine; Sulfoacetaldehyde; 2-Phospho-D-glycerate; Methanofuran; Coenzyme F420; Formylmethanofuran; O-Phospho-L-serine; S-Formylglutathione; N-Methyl-L-glutamate; Reduced coenzyme F420; Trimethylamine N-oxide; 5,6,7,8-Tetrahydromethanopterin; 5-Formyl-5,6,7,8-tetrahydromethanopterin; Methane; 3-Phosphonooxypyruvate; Coenzyme M; 2-(Methylthio)ethanesulfonate; 5,10-Methenyltetrahydromethanopterin; L-Malyl-CoA; 5,10-Methylenetetrahydromethanopterin; 5-Methyl-5,6,7,8-tetrahydromethanopterin; Coenzyme B; 5-Amino-6-(1-D-ribitylamino)uracil; Coenzyme M 7-mercaptoheptanoylthreonine-phosphate heterodisulfide; 3-Sulfopyruvate; D-arabino-Hex-3-ulose 6-phosphate; (2R)-O-Phospho-3-sulfolactate; (2R)-3-Sulfolactate; S-(Hydroxymethyl)glutathione; (R)-(Homo)2-citrate; 2-Oxopimelate; 2-Oxosuberate; 7-Oxoheptanoic acid; 7-Mercaptoheptanoic acid; 7-Mercaptoheptanoylthreonine; (-)-threo-Iso(homo)2-citrate; (R)-(Homo)3-citrate; (-)-threo-Iso(homo)3-citrate; 5-Methyl-H4SPT; Tetrahydrosarcinapterin; Coenzyme F420-3; Coenzyme F420-1; Coenzyme F420-0; 7,8-Didemethyl-8-hydroxy-5-deazariboflavin; (2S)-Lactyl-2-diphospho-5'-guanosine; (2S)-2-Phospholactate; cis-(Homo)2-aconitate; cis-(Homo)3-aconitate; gamma-Glutamyltyramine; (5-Formylfuran-3-yl)methyl phosphate; [5-(Aminomethyl)furan-3-yl]methyl phosphate; [5-(Aminomethyl)furan-3-yl]methyl diphosphate; (4-{4-[2-(gamma-L-Glutamylamino)ethyl]phenoxymethyl}furan-2-yl)methanamine; 5-Amino-5-(4-hydroxybenzyl)-6-(D-ribitylimino)-5,6-dihydrouracil; Dehydro coenzyme F420-0; Enolpyruvoyl-2-diphospho-5'-guanosine

Modules complete in this genome
Formaldehyde assimilation, xylulose monophosphate pathway (M00344)

Related pathways
Glycolysis / Gluconeogenesis; Pentose phosphate pathway; Glycine, serine and threonine metabolism; Lysine biosynthesis; Glyoxylate and dicarboxylate metabolism; Riboflavin metabolism; Folate biosynthesis; Nitrogen metabolism; Sulfur metabolism
